Lysine degradation - Yoonia algicola
KEGG pathway yag00310
Organism: Yoonia algicola (Prokaryotes > Bacteria > Alphaproteobacteria > Yoonia)
Derived from the reference map by orthology, which does not show that the pathway is active here.
Only part of this genome's gene assignments is listed here.
Class: Metabolism > Amino acid metabolism

## Reactions
[Dihydrolipoyllysine-residue succinyltransferase] S-glutaryldihydrolipoyllysine => Glutaryl-CoA. Glutaryl-CoA + Enzyme N6-(dihydrolipoyl)lysine <=> CoA + [Dihydrolipoyllysine-residue succinyltransferase] S-glutaryldihydrolipoyllysine (R02571, EC 2.3.1.61). Catalysed by 2-oxoglutarate dehydrogenase E2 component (dihydrolipoamide succinyltransferase): odhB (AABB28_11440).
Enzyme N6-(dihydrolipoyl)lysine => Enzyme N6-(lipoyl)lysine. Enzyme N6-(dihydrolipoyl)lysine + NAD+ <=> Enzyme N6-(lipoyl)lysine + NADH + H+ (R07618, EC 1.8.1.4). Catalysed by dihydrolipoyl dehydrogenase: lpdA (AABB28_03425), lpdA (AABB28_07610), lpdA (AABB28_11455).
D-Lysine <=> 6-Amino-2-oxohexanoate. D-Lysine + 2-Oxo acid <=> 6-Amino-2-oxohexanoate + D-Amino acid (R02851, EC 2.6.1.21). Catalysed by D-alanine transaminase: AABB28_12255.
4-Trimethylammoniobutanal => 4-Trimethylammoniobutanoate. 4-Trimethylammoniobutanal + NAD+ + H2O <=> 4-Trimethylammoniobutanoate + NADH + H+ (R03283, EC 1.2.1.3). Catalysed by aldehyde dehydrogenase (NAD+): AABB28_17210.
